Pathway: Amino sugar and nucleotide sugar metabolism - Acinetobacter tibetensis
KEGG pathway atz00520
Organism: Acinetobacter tibetensis (Prokaryotes > Bacteria > other Gammaproteobacteria > Acinetobacter)
Genes are placed on KEGG's reference pathway by orthology. The organism may not use every step.
Class: Metabolism > Glycan biosynthesis and metabolism

UDP-MurNAc biosynthesis, Fru-6P => UDP-MurNAc (module M00995, complete in this genome):
(1) D-Fructose 6-phosphate => D-Glucosamine 6-phosphate. L-Glutamine + D-Fructose 6-phosphate <=> L-Glutamate + D-Glucosamine 6-phosphate (R00768, EC 2.6.1.16). Catalysed by glutamine---fructose-6-phosphate transaminase (isomerizing): glmS (M5E07_15690).
(2) D-Glucosamine 6-phosphate <=> alpha-D-Glucosamine 1-phosphate. alpha-D-Glucosamine 1-phosphate <=> D-Glucosamine 6-phosphate (R02060, EC 5.4.2.10). Catalysed by phosphoglucosamine mutase: glmM (M5E07_00615).
(3) alpha-D-Glucosamine 1-phosphate => N-Acetyl-alpha-D-glucosamine 1-phosphate. Acetyl-CoA + alpha-D-Glucosamine 1-phosphate <=> CoA + N-Acetyl-alpha-D-glucosamine 1-phosphate (R05332, EC 2.3.1.157). Catalysed by bifunctional UDP-N-acetylglucosamine pyrophosphorylase / glucosamine-1-phosphate N-acetyltransferase: glmU (M5E07_15685).
(4) N-Acetyl-alpha-D-glucosamine 1-phosphate => UDP-N-acetyl-alpha-D-glucosamine. UTP + N-Acetyl-alpha-D-glucosamine 1-phosphate <=> Diphosphate + UDP-N-acetyl-alpha-D-glucosamine (R00416, EC 2.7.7.23). Catalysed by bifunctional UDP-N-acetylglucosamine pyrophosphorylase / glucosamine-1-phosphate N-acetyltransferase: glmU.
(5) UDP-N-acetyl-alpha-D-glucosamine => UDP-N-acetyl-3-(1-carboxyvinyl)-D-glucosamine. Phosphoenolpyruvate + UDP-N-acetyl-alpha-D-glucosamine <=> UDP-N-acetyl-3-(1-carboxyvinyl)-D-glucosamine + Orthophosphate (R00660, EC 2.5.1.7). Catalysed by UDP-N-acetylglucosamine 1-carboxyvinyltransferase: murA (M5E07_03035).
(6) UDP-N-acetyl-3-(1-carboxyvinyl)-D-glucosamine => UDP-N-acetylmuramate. UDP-N-acetylmuramate + NAD+ <=> UDP-N-acetyl-3-(1-carboxyvinyl)-D-glucosamine + NADH + H+ (R03191, EC 1.3.1.98). Catalysed by UDP-N-acetylmuramate dehydrogenase: murB (M5E07_07350). Alternatively: UDP-N-acetylmuramate + NADP+ <=> UDP-N-acetyl-3-(1-carboxyvinyl)-D-glucosamine + NADPH + H+ (R03192, EC 1.3.1.98). Catalysed by UDP-N-acetylmuramate dehydrogenase: murB.

UDP-MurNAc biosynthesis, anhMurNAc => UDP-MurNAc (module M00996, complete in this genome):
(1) 1,6-Anhydro-N-acetyl-beta-muramate => N-Acetylmuramic acid 6-phosphate. ATP + 1,6-Anhydro-N-acetyl-beta-muramate + H2O <=> ADP + N-Acetylmuramic acid 6-phosphate (R12755, EC 2.7.1.170). Catalysed by anhydro-N-acetylmuramic acid kinase: M5E07_00035.
(2) N-Acetylmuramic acid 6-phosphate => N-Acetylmuramate. N-Acetylmuramic acid 6-phosphate + H2O <=> N-Acetylmuramate + Orthophosphate (R11785, EC 3.1.3.105). Catalysed by N-acetyl-D-muramate 6-phosphate phosphatase: M5E07_15945.
(3) N-Acetylmuramate => N-Acetylmuramic acid alpha-1-phosphate. N-Acetylmuramate + ATP <=> N-Acetylmuramic acid alpha-1-phosphate + ADP (R11024, EC 2.7.1.221). Catalysed by N-acetylmuramate 1-kinase: M5E07_09735.
(4) N-Acetylmuramic acid alpha-1-phosphate => UDP-N-acetylmuramate. N-Acetylmuramic acid alpha-1-phosphate + UTP <=> UDP-N-acetylmuramate + Diphosphate (R11025, EC 2.7.7.99). Catalysed by N-acetyl-alpha-D-muramate 1-phosphate uridylyltransferase: M5E07_09730.

UDP-Glc biosynthesis, Glc => UDP-Glc (module M00549, partly present):
(1) alpha-D-Glucose => alpha-D-Glucose 6-phosphate. Reaction R01786 or R02189. No gene is listed for this step.
(2) alpha-D-Glucose 6-phosphate <=> D-Glucose 1-phosphate. D-Glucose 1-phosphate <=> alpha-D-Glucose 6-phosphate (R00959, EC 5.4.2.2). Catalysed by phosphomannomutase / phosphoglucomutase: M5E07_03400.
(3) D-Glucose 1-phosphate <=> UDP-glucose. UTP + D-Glucose 1-phosphate <=> Diphosphate + UDP-glucose (R00289, EC 2.7.7.9). Catalysed by UTP--glucose-1-phosphate uridylyltransferase: galU (M5E07_15785).

Further reactions:
  UDP-glucose => UDP-glucuronate. UDP-glucose + H2O + 2 NAD+ <=> UDP-glucuronate + 2 NADH + 2 H+ (R00286, EC 1.1.1.22). Catalysed by UDPglucose 6-dehydrogenase: M5E07_15780.
  D-Mannose 6-phosphate <=> D-Mannose 1-phosphate (R01818, EC 5.4.2.8). Catalysed by phosphomannomutase: M5E07_15695; phosphomannomutase / phosphoglucomutase: M5E07_03400.
  UDP-glucose <=> UDP-alpha-D-galactose (R00291, EC 5.1.3.2). Catalysed by UDP-glucose 4-epimerase: galE (M5E07_07790), galE (M5E07_15705).
  N-Acetyl-D-glucosamine => N-Acetyl-alpha-D-glucosamine 1-phosphate. N-Acetyl-D-glucosamine + ATP <=> N-Acetyl-alpha-D-glucosamine 1-phosphate + ADP (R08968, EC 2.7.1.162, 2.7.1.-). Catalysed by N-acetylmuramate 1-kinase: M5E07_09735.
  Chitobiose => N-Acetyl-D-glucosamine. Chitobiose + H2O <=> 2 N-Acetyl-D-glucosamine (R00022, EC 3.2.1.52). Catalysed by beta-N-acetylhexosaminidase: nagZ (M5E07_13645).
  alpha-D-Glucose 6-phosphate <=> beta-D-Fructose 6-phosphate (R02740, EC 5.3.1.9). Catalysed by glucose-6-phosphate isomerase: pgi (M5E07_15775).
  alpha-D-Glucose 6-phosphate <=> D-Fructose 6-phosphate (R13199, EC 5.3.1.9). Catalysed by glucose-6-phosphate isomerase: pgi.

Modules complete in this genome:
  UDP-GlcNAc biosynthesis, prokaryotes, Fru-6P => UDP-GlcNAc (M00909)
  UDP-MurNAc biosynthesis, Fru-6P => UDP-MurNAc (M00995)
  UDP-MurNAc biosynthesis, anhMurNAc => UDP-MurNAc (M00996)
